One subsystem of EMBL GEMs Desulfosporosinus youngiae DSM 17734, a genome-scale metabolic model of Desulfosporosinus youngiae DSM 17734: 6 reactions and 7 genes.
The model file names no subsystems; reactions are grouped by the subsystem or pathway that their identifiers have in BiGG, VMH, KEGG or MetaCyc, so a group may be only a fragment of its pathway.

- Dihydroxyacetone phosphate => Methylglyoxal + Phosphate in the cytosol. Methylglyoxal synthase (EC 4.2.3.3), encoded by WP_007784825.1 (can also be spontaneous).
- H+ + Methylglyoxal + NADPH => Acetol + NADP+ in the cytosol. Aldose reductase (methylglyoxal) (EC 1.1.1.-), encoded by WP_007779842.1.
- H+ + Methylglyoxal + NADH => D-Lactaldehyde + NAD+ in the cytosol. D-Lactaldehyde:NAD+ 1-oxidoreductase (EC 1.1.1.79), encoded by WP_007785623.1.
- H+ + D-Lactaldehyde + NADH <=> (R)-Propane-1,2-diol + NAD+ in the cytosol. Lacaldehyde reductase (R-propane-1,2-diol forming) (EC 1.1.1.77), no gene assigned.
- Reduced glutathione + Methylglyoxal => (R)-S-Lactoylglutathione in the cytosol. Lactoylglutathione lyase (EC 4.4.1.5), encoded by WP_007779245.1.
- H2O + (R)-S-Lactoylglutathione => Reduced glutathione + H+ + D-Lactate in the cytosol. Hydroxyacylglutathione hydrolase (EC 3.1.2.6), encoded by WP_007779591.1 or WP_007779800.1 or WP_007781719.1.

Genes: WP_007779842.1, WP_007779591.1, WP_007779800.1, WP_007781719.1, WP_007785623.1, WP_007779245.1, WP_007784825.1

Subsystem: Methylglyoxal Metabolism